Organism: Cuscuta australis. Proteins placed by automatic annotation (unreviewed entries).

Sub-pathway: (S)-lactate from pyruvate
Step 1 of 1: L-lactate dehydrogenase (EC 1.1.1.27). Genes: DM860_015859 (A0A328DYD4)
  (S)-lactate + NAD(+) = pyruvate + NADH + H(+) [RHEA:23444]

Pathway: pyruvate fermentation to lactate (fermentation) in Cuscuta australis.
